Organism: Arabidopsis thaliana

Receptors in cell-cell communication lists:
1. AGP41 (Arabinogalactan protein 41): listed by PlantPhoneDB; from STRING
2. PSKR1 (Phytosulfokine receptor 1): listed by PlantPhoneDB; from STRING
3. PSKR2 (Phytosulfokine receptor 2): listed by PlantPhoneDB; from STRING
4. RTFL12: listed by PlantPhoneDB; from STRING
5. RTFL16: listed by PlantPhoneDB; from STRING
6. RTFL3: listed by PlantPhoneDB; from STRING

Ligand: PSK3
Protein name: Putative phytosulfokines 6